Cell cycle organisation > DNA replication > initiation > MCM8-9 auxiliary complex > component MCM8
Trifolium pratense, MapMan bin assignment (PLAZA 5.0)

Identifier: 13.2.2.2.1
Parent bin: Cell cycle organisation > DNA replication > initiation > MCM8-9 auxiliary complex

Genes assigned to this bin (1):
- TPR.G36915
